Proteasomal Pup-dependent pathway in Streptosporangium subroseum

Class: Protein degradation. Proteins placed by automatic annotation (unreviewed entries).

Other members. Genes: pup (SAMN05216276_1002144, A0A239ATM5), prcB (SAMN05216276_1002145, A0A239AUC9), prcA (SAMN05216276_1002146, A0A239AUF6), pafA (SAMN05216276_1002147, A0A239AUH8)
